Ubiquinone and other terpenoid-quinone biosynthesis - Pseudarthrobacter oxydans
KEGG pathway pok00130
Organism: Pseudarthrobacter oxydans (Prokaryotes > Bacteria > Actinomycetota > Pseudarthrobacter)
The steps and any description are KEGG's general ones. This genome's genes are matched to them by orthology.
Class: Metabolism > Metabolism of cofactors and vitamins

Menaquinone biosynthesis, chorismate (+ polyprenyl-PP) => menaquinol (module M00116, partly present)
1. Chorismate <=> Isochorismate (R01717, EC 5.4.4.2). Catalysed by menaquinone-specific isochorismate synthase: SMD14_15260.
2. Isochorismate => 2-Succinyl-5-enolpyruvyl-6-hydroxy-3-cyclohexene-1-carboxylate. Isochorismate + 2-Oxoglutarate <=> 2-Succinyl-5-enolpyruvyl-6-hydroxy-3-cyclohexene-1-carboxylate + CO2 (R08165, EC 2.2.1.9). Catalysed by 2-succinyl-5-enolpyruvyl-6-hydroxy-3-cyclohexene-1-carboxylate synthase: menD (SMD14_15285).
3. 2-Succinyl-5-enolpyruvyl-6-hydroxy-3-cyclohexene-1-carboxylate => (1R,6R)-6-Hydroxy-2-succinylcyclohexa-2,4-diene-1-carboxylate. Reaction R08166. No gene is listed for this step.
4. (1R,6R)-6-Hydroxy-2-succinylcyclohexa-2,4-diene-1-carboxylate => 2-Succinylbenzoate. 2-Succinylbenzoate + H2O <=> (1R,6R)-6-Hydroxy-2-succinylcyclohexa-2,4-diene-1-carboxylate (R04031, EC 4.2.1.113). Catalysed by o-succinylbenzoate synthase: SMD14_15325.
5. 2-Succinylbenzoate => 2-Succinylbenzoyl-CoA. ATP + 2-Succinylbenzoate + CoA <=> AMP + Diphosphate + 2-Succinylbenzoyl-CoA (R04030, EC 6.2.1.26). Catalysed by o-succinylbenzoate---CoA ligase: SMD14_16345.
6. 2-Succinylbenzoyl-CoA <=> 1,4-Dihydroxy-2-naphthoyl-CoA. 2-Succinylbenzoyl-CoA <=> 1,4-Dihydroxy-2-naphthoyl-CoA + H2O (R07263, EC 4.1.3.36). Catalysed by naphthoate synthase: SMD14_16340.
7. 1,4-Dihydroxy-2-naphthoyl-CoA => 1,4-Dihydroxy-2-naphthoate. Reaction R07262. No gene is listed for this step.
8. 1,4-Dihydroxy-2-naphthoate + all-trans-Polyprenyl diphosphate => Demethylmenaquinol. all-trans-Polyprenyl diphosphate + 1,4-Dihydroxy-2-naphthoate <=> Demethylmenaquinol + Diphosphate + CO2 (R10757, EC 2.5.1.74). Catalysed by 1,4-dihydroxy-2-naphthoate polyprenyltransferase: SMD14_16350.
9. Demethylmenaquinol => Menaquinol. Demethylmenaquinol + S-Adenosyl-L-methionine <=> Menaquinol + S-Adenosyl-L-homocysteine (R09736, EC 2.1.1.163). Catalysed by demethylmenaquinone methyltransferase / 2-methoxy-6-polyprenyl-1,4-benzoquinol methylase: SMD14_15250.

Further reactions
2-Methoxy-6-all-trans-polyprenyl-1,4-benzoquinol => 5-Methoxy-2-methyl-3-(all-trans-polyprenyl)benzene-1,4-diol. S-Adenosyl-L-methionine + 2-Methoxy-6-all-trans-polyprenyl-1,4-benzoquinol <=> S-Adenosyl-L-homocysteine + 5-Methoxy-2-methyl-3-(all-trans-polyprenyl)benzene-1,4-diol (R09737, EC 2.1.1.201). Catalysed by demethylmenaquinone methyltransferase / 2-methoxy-6-polyprenyl-1,4-benzoquinol methylase: SMD14_15250.
Phylloquinone => Phylloquinol. Phylloquinone + NADH + H+ <=> Phylloquinol + NAD+ (R03816, EC 1.6.5.2). Catalysed by NAD(P)H dehydrogenase (quinone): SMD14_02435, SMD14_19330.
Menaquinone => Menaquinol. Menaquinone + H+ + NADH <=> Menaquinol + NAD+ (R02964, EC 1.6.5.2). Catalysed by NAD(P)H dehydrogenase (quinone): SMD14_02435, SMD14_19330.
2-Polyprenyl-6-methoxy-1,4-benzoquinone + S-Adenosyl-L-methionine <=> 2-Polyprenyl-3-methyl-6-methoxy-1,4-benzoquinone + S-Adenosyl-L-homocysteine (R08774). Catalysed by demethylmenaquinone methyltransferase / 2-methoxy-6-polyprenyl-1,4-benzoquinol methylase: SMD14_15250.
